One subsystem of AGORA2 Clostridium clostridioforme 90A6, a genome-scale metabolic model of Clostridium clostridioforme 90A6, version 2.01: 21 reactions and 28 genes.

1. L-aspartate oxidase, EC 1.4.3.16
   L-aspartate + Water + O2 => Hydrogen peroxide + Ammonium + Oxaloacetate  (cytosol)
   Genes: HMPREF1083_RS01965 or WP_002583525.1

2. L-aspartate oxidase, EC 1.4.3.16
   L-aspartate + Nicotinamide adenine dinucleotide => 2 proton + Iminoaspartate + Nicotinamide adenine dinucleotide - reduced  (cytosol)
   Genes: HMPREF1083_RS16470

3. quinolinate synthase, EC 4.1.99.-
   Dihydroxyacetone phosphate + Iminoaspartate => 2 Water + hydrogenphosphate + quinolinate(2-)  (cytosol)
   Genes: 999406.3.422.peg

4. Nicotinate-Nucleotide Diphosphorylase (Carboxylating), EC 2.4.2.19
   2 proton + 5-Phospho-alpha-D-ribose 1-diphosphate + quinolinate(2-) => Carbon dioxide + Nicotinate D-ribonucleotide + Diphosphate  (cytosol)
   Genes: 999406.3.424.peg

5. Nicotinate-Nucleotide Adenylyltransferase, EC 2.7.7.1, 2.7.7.18
   ATP + proton + Nicotinate D-ribonucleotide => Deamino-NAD+ + Diphosphate  (cytosol)
   Genes: 999406.3.6129_4.peg

6. NAD synthase (nh3), EC 6.3.1.5, 6.3.5.1
   ATP + Deamino-NAD+ + Ammonium => AMP + proton + Nicotinamide adenine dinucleotide + Diphosphate  (cytosol)
   Genes: 999406.3.3840.peg

7. NAD Synthase (Glutamine-Hydrolysing), EC 6.3.5.1
   ATP + Deamino-NAD+ + L-glutamine + Water => AMP + L-glutamate + proton + Nicotinamide adenine dinucleotide + Diphosphate  (cytosol)
   Genes: HMPREF1083_RS23900 or WP_002583749.1

8. Nicotinate-nucleotide dimethylbenzimidazole phosphoribosyltransferase, EC 2.4.2.21
   5,6-Dimethylbenzimidazole + Nicotinate D-ribonucleotide => N1-(5-Phospho-alpha-D-ribosyl)-5,6-dimethylbenzimidazole + proton + Nicotinate  (cytosol)
   Genes: HMPREF1083_RS03320 or WP_002583733.1

9. NAPRTase, EC 2.4.2.11
   proton + Nicotinate + 5-Phospho-alpha-D-ribose 1-diphosphate => Nicotinate D-ribonucleotide + Diphosphate  (cytosol)
   Genes: HMPREF1083_RS24050 or WP_002587628.1

10. Nicotinate D-Ribonucleotide Phosphohydrolase, EC 3.1.3.-, 3.1.3.5
   Water + Nicotinate D-ribonucleotide => Nicotinate D-ribonucleoside + hydrogenphosphate  (cytosol)
   Genes: HMPREF1083_RS10265

11. nucleotide phosphatase, EC 2.4.2.1
   proton + Nicotinate + alpha-D-Ribose 1-phosphate <=> Nicotinate D-ribonucleoside + hydrogenphosphate  (cytosol)
   Genes: (HMPREF1083_RS03845 or HMPREF1083_RS00855 or HMPREF1083_RS19585) or (WP_002583314.1 or WP_002586810.1)

12. L-aspartate oxidase, EC 1.4.3.16
   L-aspartate + Fumarate => proton + Iminoaspartate + Succinate  (cytosol)

13. L-aspartate oxidase, EC 1.4.3.16
   L-aspartate + O2 => Hydrogen peroxide + proton + Iminoaspartate  (cytosol)
   Genes: 999406.3.423.peg

14. L-aspartate:nad[c]P+ oxidoreductase (deaminating), EC 1.4.1.21
   L-aspartate + Nicotinamide adenine dinucleotide phosphate => 2 proton + Iminoaspartate + Nicotinamide adenine dinucleotide phosphate - reduced  (cytosol)
   Genes: HMPREF1083_RS16470

15. NAD Kinase, EC 2.7.1.23
   ATP + Nicotinamide adenine dinucleotide => ADP + proton + Nicotinamide adenine dinucleotide phosphate  (cytosol)
   Genes: HMPREF1083_RS08525

16. NAD kinase (dTTP), EC 2.7.1.23
   dTTP + Nicotinamide adenine dinucleotide => dTDP + proton + Nicotinamide adenine dinucleotide phosphate  (cytosol)
   Genes: HMPREF1083_RS08525

17. nicotinamide-nucleotide adenylyltransferase, EC 2.7.7.1, 2.7.7.18
   ATP + proton + NMN => Nicotinamide adenine dinucleotide + Diphosphate  (cytosol)
   Genes: WP_002587322.1 or HMPREF1083_RS11380

18. NMN phosphatase, EC 3.1.3.2
   ADP + proton + NMN => ATP + N-Ribosylnicotinamide  (cytosol)
   Genes: HMPREF1083_RS10695

19. Purine-Nucleoside Phosphorylase, EC 2.4.2.-, 2.4.2.1
   hydrogenphosphate + N-Ribosylnicotinamide <=> proton + Nicotinamide + alpha-D-Ribose 1-phosphate  (cytosol)
   Genes: (HMPREF1083_RS19585 or HMPREF1083_RS00855 or HMPREF1083_RS03845) or HMPREF1083_RS24800 or (WP_002586810.1 or WP_002583314.1)

20. nicotinamidase, EC 3.5.1.19
   Water + Nicotinamide => Nicotinate + Ammonium  (cytosol)
   Genes: HMPREF1083_RS24465

21. NADH peroxidase
   Hydrogen peroxide + proton + Nicotinamide adenine dinucleotide - reduced => 2 Water + Nicotinamide adenine dinucleotide  (cytosol)
   Genes: (HMPREF1083_RS04320 or HMPREF1083_RS25990) or (HMPREF1083_RS04320 or HMPREF1083_RS25990)

Genes: HMPREF1083_RS01965, WP_002583525.1, HMPREF1083_RS16470, 999406.3.423.peg, HMPREF1083_RS08525, 999406.3.3840.peg, HMPREF1083_RS23900, WP_002583749.1, HMPREF1083_RS24050, WP_002587628.1, WP_002587322.1, HMPREF1083_RS11380, HMPREF1083_RS10695, HMPREF1083_RS24465, 999406.3.6129_4.peg, HMPREF1083_RS03320, WP_002583733.1, 999406.3.424.peg, HMPREF1083_RS03845, HMPREF1083_RS00855, HMPREF1083_RS19585, WP_002583314.1, WP_002586810.1, HMPREF1083_RS04320, HMPREF1083_RS25990, HMPREF1083_RS10265, HMPREF1083_RS24800, 999406.3.422.peg

Subsystem: NAD metabolism